# Cell cycle organisation > germline development > gamete fusion > gamete fusion factor (DMP8-9)

Organism: Fragaria vesca
Source: MapMan bin assignment (PLAZA 5.0)

Genes assigned to this bin (1):
- FvH4_6g48440

Identifier: 13.7.2.2
Parent bin: Cell cycle organisation > germline development > gamete fusion
